Pertussis - Herpailurus yagouaroundi (jaguarundi)
KEGG pathway pyu05133
Organism: Herpailurus yagouaroundi (jaguarundi) (Eukaryotes > Animals > Mammals > Carnivora)
Projected from a reference pathway through KEGG orthologs, so not all of it need apply to this organism.
Class: Human Diseases > Infectious disease: bacterial

[Interactions and regulation (reference wiring, genes placed by orthology)]
- ATP is linked to RHOA (relation type not given).
- RHOA indirectly activates CFL1 group (CFL1, CFL2, 121030664 [CFL], 121043652 [CFL]).
- Potassium cation is linked to the complex of NLRP3 + 121022159 [PYCARD] (relation type not given).
- The complex of NLRP3 + 121022159 [PYCARD] activates IL1B.
- 3',5'-Cyclic AMP is linked to MAPK11 group (MAPK11, MAPK14, MAPK13, MAPK12) and MAPK3/MAPK1 (relation type not given).
- MAPK11 group activates FOS/JUN by phosphorylation.
- MAPK3/MAPK1 activates FOS/JUN by phosphorylation.
- SERPING1 inhibits the complex of C1R + C1S.
- The complex of C1R + C1S activates the complex of 121022332 [C4] + C2.
- The complex of 121022332 [C4] + C2 indirectly activates C5.
- C4BPA/C4BPB inhibits 121022332 [C4].
- IRF1 induces expression of IL12A/IL12B.
- IRF8 induces expression of IL12A/IL12B.
- TLR4 activates the complex of MYD88 + TIRAP.
- TLR4 indirectly activates MAPK3/MAPK1 and GNAI2/GNAI3/GNAI1 by phosphorylation.
- GNAI2/GNAI3/GNAI1 indirectly activates MAPK11 group, MAPK9/MAPK10/MAPK8 and MAPK3/MAPK1 by phosphorylation.
- MAPK9/MAPK10/MAPK8 activates FOS/JUN by phosphorylation.
- MYD88 activates the complex of IRAK1 + IRAK4.
- The complex of IRAK1 + IRAK4 activates TRAF6.
- TRAF6 indirectly activates MAPK11 group and MAPK9/MAPK10/MAPK8 by phosphorylation.
- TRAF6 indirectly activates NFKB1/RELA.
- TICAM1 indirectly activates IRF3.
- NOD1 indirectly activates IL1A/IL1B.
- IL1A/IL1B indirectly activates NOS2.

[Genes]
- C1R (121022107): complement C1r subcomponent isoform X1 [K01330; EC 3.4.21.41]
- C1S (121022129): complement C1s subcomponent [K01331; EC 3.4.21.42]
- C2 (121022335): complement C2 isoform X1 [K01332; EC 3.4.21.43]
- 121014870: calmodulin-like protein 3 [K02183]
- 121014873: calmodulin-like [K02183]
- CALM2 (121016318): calmodulin-2 [K02183]
- CALM3 (121018659): calmodulin-3 isoform X1 [K02183]
- CALML6 (121019338): calmodulin-like protein 6 [K02183]
- CALM1 (121032181): calmodulin-1 [K02183]
- CALML4 (121041895): LOW QUALITY PROTEIN: calmodulin-like protein 4 [K02183]
- CASP3 (121039672): caspase-3 isoform X1 [K02187; EC 3.4.22.56]
- NFKB1 (121031875): nuclear factor NF-kappa-B p105 subunit isoform X1 [K02580]
- TNF (121022312): tumor necrosis factor [K03156]
- TRAF6 (121043535): TNF receptor-associated factor 6 [K03175; EC 2.3.2.27]
- 121022332: complement C4-A-like isoform X1 [K03989]
- C5 (121034914): complement C5 [K03994]
- SERPING1 (121043404): plasma protease C1 inhibitor [K04001]
- C4BPA (121022443): C4b-binding protein alpha chain isoform X1 [K04002]
- C4BPB (121022420): C4b-binding protein beta chain isoform X1 [K04003]
- MAPK3 (121022226): mitogen-activated protein kinase 3 [K04371; EC 2.7.11.24]
- MAPK1 (121023018): mitogen-activated protein kinase 1 [K04371; EC 2.7.11.24]
- FOS (121032071): proto-oncogene c-Fos [K04379]
- IL1A (121044461): interleukin-1 alpha isoform X1 [K04383]
- CD14 (121010818): monocyte differentiation antigen CD14 [K04391]
- CASP7 (121037247): caspase-7 isoform X1 [K04397; EC 3.4.22.60]
- MAPK9 (121010516): mitogen-activated protein kinase 9 isoform X1 [K04440; EC 2.7.11.24]
- MAPK10 (121033019): mitogen-activated protein kinase 10 isoform X1 [K04440; EC 2.7.11.24]
- MAPK8 (121036923): mitogen-activated protein kinase 8 isoform X1 [K04440; EC 2.7.11.24]
- MAPK11 (121024845): mitogen-activated protein kinase 11 [K04441; EC 2.7.11.24]
- MAPK14 (121029354): mitogen-activated protein kinase 14 isoform X1 [K04441; EC 2.7.11.24]
- MAPK13 (121029356): mitogen-activated protein kinase 13 isoform X1 [K04441; EC 2.7.11.24]
- MAPK12 (121040120): mitogen-activated protein kinase 12 [K04441; EC 2.7.11.24]
- JUN (121027214): transcription factor AP-1 [K04448]
- RHOA (121011198): transforming protein RhoA [K04513]
- IL1B (121044460): interleukin-1 beta [K04519]
- GNAI2 (121011233): guanine nucleotide-binding protein G(i) subunit alpha-2 [K04630]
- GNAI3 (121027636): guanine nucleotide-binding protein G(i) subunit alpha-3 [K04630]
- GNAI1 (121028803): guanine nucleotide-binding protein G(i) subunit alpha-1 [K04630]
- MYD88 (121033462): myeloid differentiation primary response protein MyD88 [K04729]
- IRAK1 (121025099): interleukin-1 receptor-associated kinase 1 isoform X1 [K04730; EC 2.7.11.1]
- IRAK4 (121038701): interleukin-1 receptor-associated kinase 4 isoform X1 [K04733; EC 2.7.11.1]
- RELA (121023959): transcription factor p65 [K04735]
- LY96 (121038111): lymphocyte antigen 96 [K05400]
- TIRAP (121035614): toll-interleukin 1 receptor (TIR) domain-containing adaptor protein [K05403]
- IL6 (121028638): interleukin-6 isoform X1 [K05405]
- IL12A (121033922): interleukin-12 subunit alpha isoform X1 [K05406]
- IRF3 (121018789): interferon regulatory factor 3 isoform X1 [K05411]
- IL12B (121010131): interleukin-12 subunit beta isoform X1 [K05425]
- IL23A (121040925): interleukin-23 subunit alpha [K05426]
- IL10 (121022407): interleukin-10 [K05443]
- CXCL6 (121034467): C-X-C motif chemokine 6 [K05506]
- ITGB1 (121014630): integrin beta-1 isoform X1 [K05719]
- CFL1 (121023791): cofilin-1 isoform X1 [K05765]
- 121030664: cofilin-2-like [K05765]
- CFL2 (121031643): cofilin-2 [K05765]
- 121043652: cofilin-1-like [K05765]
- TICAM1 (121021513): TIR domain-containing adapter molecule 1 [K05842]
- 121022168: integrin alpha-M-like isoform X1 [K06461]
- ITGB2 (121035856): integrin beta-2 isoform X1 [K06464]
- ITGA5 (121038440): integrin alpha-5 [K06484]
- NOD1 (121028527): nucleotide-binding oligomerization domain-containing protein 1 isoform X1 [K08727]
- IRF1 (121010679): interferon regulatory factor 1 [K09444]
- 121034438: interleukin 8 [K10030]
- CXCL8 (121034479): interleukin-8 [K10030]
- 121036864: pulmonary surfactant-associated protein A-like isoform X1 [K10067]
- IRF8 (121009894): interferon regulatory factor 8 [K10155]
- TLR4 (121034896): toll-like receptor 4 isoform X1 [K10160]
- 121022159: apoptosis-associated speck-like protein containing a CARD [K12799]
- NLRP3 (121016703): NACHT, LRR and PYD domains-containing protein 3 [K12800]
- NOS2 (121017178): nitric oxide synthase, inducible isoform X1 [K13241; EC 1.14.13.39]
